Organism: Nitrosomonas halophila. Proteins placed by automatic annotation (unreviewed entries).

Sub-pathway: glycine from L-serine
Step 1 of 1: glycine hydroxymethyltransferase (EC 2.1.2.1). Genes: glyA (SAMN05421881_100335, A0A1H3CIT5)
  (6R)-5,10-methylene-5,6,7,8-tetrahydrofolate + glycine + H2O = (6S)-5,6,7,8-tetrahydrofolate + L-serine [RHEA:15481]

Pathway: glycine biosynthesis (amino-acid biosynthesis) in Nitrosomonas halophila.
